Organism: Physcomitrium patens
Source: MapMan bin assignment (PLAZA 5.0)

Sensing and signalling (6):
- LOC112284300 (protein SHORT-ROOT)
- LOC112295798 (protein SCARECROW)
- LOC112285533 (chaperone protein dnaJ 15)
- LOC112279712 (protein SHORT-ROOT)
- LOC112288628 (chaperone protein dnaJ 15)
- LOC112284708 (chaperone protein dnaJ 15)

MapMan bin: External stimuli response > gravity
Identifier: 26.3
Parent bin: External stimuli response
Child terms with annotated genes: External stimuli response > gravity > sensing and signalling (6)
